A KEGG organism pathway
Organism: Burkholderia contaminans (Prokaryotes > Bacteria > Betaproteobacteria > Burkholderia)
The steps and any description are KEGG's general ones. This genome's genes are matched to them by orthology.

Reaction sequence 1 (genes listed for only part of it)
1) Malonyl-[acyl-carrier protein] => Malonyl-[acp] methyl ester. S-Adenosyl-L-methionine + Malonyl-[acyl-carrier protein] <=> S-Adenosyl-L-homocysteine + Malonyl-[acp] methyl ester (R09543, EC 2.1.1.197). Catalysed by malonyl-CoA O-methyltransferase: NL30_27340.
2) Malonyl-[acp] methyl ester => 3-Ketoglutaryl-[acp] methyl ester. Malonyl-[acp] methyl ester + Malonyl-[acyl-carrier protein] <=> 3-Ketoglutaryl-[acp] methyl ester + CO2 + Acyl-carrier protein (R10115, EC 2.3.1.179, 2.3.1.41). Catalysed by 3-oxoacyl-[acyl-carrier-protein] synthase I: NL30_26920; 3-oxoacyl-[acyl-carrier-protein] synthase II: NL30_10030.
3) 3-Ketoglutaryl-[acp] methyl ester => 3-Hydroxyglutaryl-[acp] methyl ester. 3-Ketoglutaryl-[acp] methyl ester + NADPH + H+ <=> 3-Hydroxyglutaryl-[acp] methyl ester + NADP+ (R10116, EC 1.1.1.100). Catalysed by 3-oxoacyl-[acyl-carrier protein] reductase: NL30_33075, fabG (NL30_10040), NL30_00975, fabG (NL30_30350), NL30_02295, NL30_30645, NL30_04055, NL30_08610, NL30_33325, NL30_29505, NL30_26880, NL30_22650, NL30_22955, NL30_30185.
4) 3-Hydroxyglutaryl-[acp] methyl ester => Enoylglutaryl-[acp] methyl ester. 3-Hydroxyglutaryl-[acp] methyl ester <=> Enoylglutaryl-[acp] methyl ester + H2O (R10117, EC 4.2.1.59). Catalysed by 3-hydroxyacyl-[acyl-carrier-protein] dehydratase: fabZ (NL30_12760), fabZ (NL30_31325).
5) Enoylglutaryl-[acp] methyl ester => Glutaryl-[acp] methyl ester. Enoylglutaryl-[acp] methyl ester + NADPH + H+ <=> Glutaryl-[acp] methyl ester + NADP+ (R10118, EC 1.3.1.10). Catalysed by enoyl-[acyl-carrier protein] reductase I: NL30_23105.
6) Glutaryl-[acp] methyl ester => 3-Ketopimeloyl-[acp] methyl ester. Glutaryl-[acp] methyl ester + Malonyl-[acyl-carrier protein] <=> 3-Ketopimeloyl-[acp] methyl ester + CO2 + Acyl-carrier protein (R10119, EC 2.3.1.179, 2.3.1.41). Catalysed by 3-oxoacyl-[acyl-carrier-protein] synthase I: NL30_26920; 3-oxoacyl-[acyl-carrier-protein] synthase II: NL30_10030.
7) 3-Ketopimeloyl-[acp] methyl ester => 3-Hydroxypimeloyl-[acp] methyl ester. 3-Ketopimeloyl-[acp] methyl ester + NADPH + H+ <=> 3-Hydroxypimeloyl-[acp] methyl ester + NADP+ (R10120, EC 1.1.1.100). Catalysed by 3-oxoacyl-[acyl-carrier protein] reductase: NL30_33075, fabG, NL30_00975, NL30_02295, NL30_30645, NL30_04055, NL30_08610, NL30_33325, NL30_29505, NL30_26880, NL30_22650, NL30_22955, NL30_30185.
8) 3-Hydroxypimeloyl-[acp] methyl ester => Enoylpimeloyl-[acp] methyl ester. 3-Hydroxypimeloyl-[acp] methyl ester <=> Enoylpimeloyl-[acp] methyl ester + H2O (R10121, EC 4.2.1.59). Catalysed by 3-hydroxyacyl-[acyl-carrier-protein] dehydratase: fabZ.
9) Enoylpimeloyl-[acp] methyl ester => Pimeloyl-[acyl-carrier protein] methyl ester. Enoylpimeloyl-[acp] methyl ester + NADPH + H+ <=> Pimeloyl-[acyl-carrier protein] methyl ester + NADP+ (R10122, EC 1.3.1.10). Catalysed by enoyl-[acyl-carrier protein] reductase I: NL30_23105.
10) Pimeloyl-[acyl-carrier protein] methyl ester => Pimeloyl-[acyl-carrier protein]. Reaction R09725. No gene is listed for this step.

Reaction sequence 2 (genes listed for only part of it)
1) Pimeloyl-[acyl-carrier protein] => 8-Amino-7-oxononanoate. Reaction R10124. No gene is listed for this step.
2) New starting compound: Pimeloyl-CoA => 8-Amino-7-oxononanoate. Reaction R03210. No gene is listed for this step.
3) 8-Amino-7-oxononanoate => 7,8-Diaminononanoate. S-Adenosyl-L-methionine + 8-Amino-7-oxononanoate <=> S-Adenosyl-4-methylthio-2-oxobutanoate + 7,8-Diaminononanoate (R03231, EC 2.6.1.62). Catalysed by adenosylmethionine---8-amino-7-oxononanoate aminotransferase: NL30_27755.
4) 7,8-Diaminononanoate => Dethiobiotin. ATP + 7,8-Diaminononanoate + CO2 <=> ADP + Orthophosphate + Dethiobiotin (R03182, EC 6.3.3.3). Catalysed by dethiobiotin synthetase: NL30_27765.
5) Dethiobiotin => Biotin. Dethiobiotin + Sulfur donor + 2 S-Adenosyl-L-methionine + 2 e- + 2 H+ <=> Biotin + 2 L-Methionine + 2 5'-Deoxyadenosine (R01078, EC 2.8.1.6). Catalysed by biotin synthase: NL30_27770.

Further reactions
* 8-Amino-7-(carboxyamino)nonanoate => Dethiobiotin. 8-Amino-7-(carboxyamino)nonanoate + ATP <=> Dethiobiotin + ADP + Orthophosphate (R12934, EC 6.3.3.3). Catalysed by dethiobiotin synthetase: NL30_27765.
* Biotin => Biotinyl-5'-AMP. ATP + Biotin <=> Diphosphate + Biotinyl-5'-AMP (R01074, EC 6.3.4.15). Catalysed by BirA family transcriptional regulator, biotin operon repressor / biotin---[acetyl-CoA-carboxylase] ligase: NL30_27615.
* Biotinyl-5'-AMP => Holo-[carboxylase]. Biotinyl-5'-AMP + Apo-[carboxylase] <=> AMP + Holo-[carboxylase] (R05145, EC 6.3.4.15). Catalysed by BirA family transcriptional regulator, biotin operon repressor / biotin---[acetyl-CoA-carboxylase] ligase: NL30_27615.

This pathway is Biotin metabolism - Burkholderia contaminans.
KEGG pathway bcon00780
Class: Metabolism > Metabolism of cofactors and vitamins

Biotin (vitamin H or vitamin B7) is the essential cofactor of biotin-dependent carboxylases, such as pyruvate carboxylase and acetyl-CoA carboxylase. Mammals cannot synthesize biotin, while in bacteria, fungi, and plants it is synthesized from pimelate thioester through different pathways. In E. coli and many organisms, pimelate thioester is derived from malonyl-ACP. The pathway starts with the methylation to malonyl-ACP methyl ester, followed by the fatty acid chain elongation cycle to form pimeloyl-ACP methyl ester, which is then demethylated to form pimeloyl-ACP. Pimeloyl-ACP is converted to biotin through the final four steps in the biotin bicyclic ring assembly, which are conserved among biotin-producing organisms. In B. subtilis, biotin is derived from pimeloyl-ACP formed by oxidative cleavage of long-chain acyl-ACPs. Some bacteria synthesize biotin from pimeloyl-CoA derived from pimelate. Biotin is covalently attached to biotin-dependent carboxylase by biotin protein ligase, also known as holocarboxylase synthase in mammals, to form an active holocarboxylase. After degradation of the biotinylated carboxylase into biocytin, it is further degraded by biotinidase to release free biotin, which is recycled in holocarboxylase synthesis. Biotin is catabolized by beta-oxidation of the valeric acid side chain or oxidation of sulfur in the heterocyclic ring.
